Organism: Brassica oleracea
Source: PlantRegMap

Genes with the motif in their promoter (1841):
ccmFC LOC106292177 LOC106292224 LOC106292243 LOC106292262 LOC106292267 LOC106292277 LOC106292292 LOC106292341 LOC106292360 LOC106292361 LOC106292388 LOC106292423 LOC106292424 LOC106292429 LOC106292445 LOC106292512 LOC106292551 LOC106292576 LOC106292588 LOC106292674 LOC106292707 LOC106292803 LOC106293015 LOC106293054
LOC106293094 LOC106293167 LOC106293181 LOC106293218 LOC106293283 LOC106293318 LOC106293321 LOC106293322 LOC106293325 LOC106293333 LOC106293389 LOC106293395 LOC106293459 LOC106293527 LOC106293572 LOC106293590 LOC106293600 LOC106293631 LOC106293633 LOC106293639 LOC106293673 LOC106293674 LOC106293756 LOC106293763 LOC106293808
LOC106293848 LOC106293850 LOC106293910 LOC106293920 LOC106293946 LOC106293948 LOC106294026 LOC106294032 LOC106294055 LOC106294111 LOC106294121 LOC106294127 LOC106294135 LOC106294139 LOC106294189 LOC106294235 LOC106294247 LOC106294286 LOC106294343 LOC106294385 LOC106294396 LOC106294409 LOC106294437 LOC106294523 LOC106294549
LOC106294606 LOC106294624 LOC106294666 LOC106294730 LOC106294792 LOC106294805 LOC106294821 LOC106294829 LOC106294848 LOC106294919 LOC106294929 LOC106294950 LOC106294986 LOC106295016 LOC106295067 LOC106295138 LOC106295187 LOC106295207 LOC106295279 LOC106295292 LOC106295337 LOC106295387 LOC106295404 LOC106295426 LOC106295489
LOC106295494 LOC106295511 LOC106295533 LOC106295571 LOC106295600 LOC106295613 LOC106295635 LOC106295636 LOC106295639 LOC106295679 LOC106295753 LOC106295869 LOC106295900 LOC106295910 LOC106295967 LOC106296053 LOC106296100 LOC106296159 LOC106296203 LOC106296268 LOC106296284 LOC106296317 LOC106296326 LOC106296470 LOC106296490
LOC106296493 LOC106296495 LOC106296525 LOC106296595 LOC106296597 LOC106296674 LOC106296680 LOC106296684 LOC106296690 LOC106296763 LOC106296788 LOC106296797 LOC106296824 LOC106296825 LOC106296845 LOC106296860 LOC106296870 LOC106296872 LOC106296897 LOC106297114 LOC106297138 LOC106297208 LOC106297222 LOC106297235 LOC106297237
LOC106297242 LOC106297244 LOC106297263 LOC106297272 LOC106297301 LOC106297345 LOC106297346 LOC106297350 LOC106297379 LOC106297383 LOC106297388 LOC106297390 LOC106297400 LOC106297426 LOC106297429 LOC106297460 LOC106297461 LOC106297503 LOC106297510 LOC106297551 LOC106297555 LOC106297582 LOC106297584 LOC106297593 LOC106297663
LOC106297688 LOC106297716 LOC106297717 LOC106297729 LOC106297766 LOC106297767 LOC106297793 LOC106297809 LOC106297818 LOC106297826 LOC106297828 LOC106297834 LOC106297853 LOC106297860 LOC106297861 LOC106297877 LOC106297915 LOC106297920 LOC106297925 LOC106297966 LOC106297976 LOC106298003 LOC106298014 LOC106298023 LOC106298025
LOC106298050 LOC106298061 LOC106298065 LOC106298069 LOC106298085 LOC106298089 LOC106298098 LOC106298121 LOC106298123 LOC106298151 LOC106298158 LOC106298173 LOC106298186 LOC106298190 LOC106298207 LOC106298255 LOC106298286 LOC106298294 LOC106298299 LOC106298326 LOC106298486 LOC106298522 LOC106298579 LOC106298595 LOC106298624
LOC106298694 LOC106298761 LOC106298777 LOC106298804 LOC106298842 LOC106298863 LOC106298883 LOC106298890 LOC106298984 LOC106299050 LOC106299055 LOC106299067 LOC106299078 LOC106299094 LOC106299111 LOC106299122 LOC106299142 LOC106299149 LOC106299161 LOC106299162 LOC106299183 LOC106299199 LOC106299216 LOC106299230 LOC106299298
LOC106299303 LOC106299312 LOC106299317 LOC106299330 LOC106299350 LOC106299355 LOC106299375 LOC106299412 LOC106299421 LOC106299441 LOC106299456 LOC106299459 LOC106299479 LOC106299507 LOC106299532 LOC106299537 LOC106299544 LOC106299636 LOC106299654 LOC106299705 LOC106299756 LOC106299795 LOC106299817 LOC106299823 LOC106299839
LOC106299851 LOC106299870 LOC106299921 LOC106299926 LOC106299943 LOC106299994 LOC106300023 LOC106300066 LOC106300077 LOC106300082 LOC106300126 LOC106300181 LOC106300187 LOC106300243 LOC106300326 LOC106300356 LOC106300409 LOC106300413 LOC106300434 LOC106300457 LOC106300474 LOC106300488 LOC106300491 LOC106300497 LOC106300522
LOC106300608 LOC106300609 LOC106300615 LOC106300625 LOC106300667 LOC106300724 LOC106300803 LOC106300809 LOC106300839 LOC106300841 LOC106300871 LOC106300873 LOC106300879 LOC106300899 LOC106301004 LOC106301006 LOC106301144 LOC106301178 LOC106301291 LOC106301335 LOC106301365 LOC106301412 LOC106301490 LOC106301495 LOC106301604
LOC106301643 LOC106301647 LOC106301654 LOC106301661 LOC106301669 LOC106301697 LOC106301733 LOC106301759 LOC106301778 LOC106301864 LOC106301916 LOC106301928 LOC106301975 LOC106302040 LOC106302046 LOC106302108 LOC106302110 LOC106302194 LOC106302198 LOC106302244 LOC106302316 LOC106302329 LOC106302341 LOC106302348 LOC106302412
LOC106302423 LOC106302440 LOC106302473 LOC106302524 LOC106302551 LOC106302609 LOC106302612 LOC106302627 LOC106302628 LOC106302629 LOC106302632 LOC106302639 LOC106302647 LOC106302648 LOC106302652 LOC106302668 LOC106302676 LOC106302683 LOC106302684 LOC106302691 LOC106302697 LOC106302728 LOC106302740 LOC106302742 LOC106302752
LOC106302756 LOC106302763 LOC106302776 LOC106302793 LOC106302804 LOC106302805 LOC106302831 LOC106302863 LOC106302868 LOC106302872 LOC106302882 LOC106302896 LOC106302945 LOC106302953 LOC106303029 LOC106303095 LOC106303100 LOC106303105 LOC106303115 LOC106303134 LOC106303164 LOC106303166 LOC106303175 LOC106303178 LOC106303205
LOC106303224 LOC106303244 LOC106303269 LOC106303301 LOC106303302 LOC106303305 LOC106303307 LOC106303343 LOC106303364 LOC106303372 LOC106303373 LOC106303438 LOC106303453 LOC106303484 LOC106303507 LOC106303530 LOC106303671 LOC106303721 LOC106303751 LOC106303813 LOC106303890 LOC106303892 LOC106303919 LOC106303975 LOC106304015
LOC106304019 LOC106304023 LOC106304033 LOC106304074 LOC106304082 LOC106304108 LOC106304166 LOC106304212 LOC106304232 LOC106304260 LOC106304265 LOC106304341 LOC106304365 LOC106304389 LOC106304394 LOC106304403 LOC106304433 LOC106304462 LOC106304496 LOC106304538 LOC106304580 LOC106304611 LOC106304616 LOC106304624 LOC106304633
LOC106304635 LOC106304662 LOC106304679 LOC106304693 LOC106304699 LOC106304704 LOC106304707 LOC106304712 LOC106304771 LOC106304794 LOC106304832 LOC106304860 LOC106304864 LOC106304904 LOC106304980 LOC106305018 LOC106305040 LOC106305044 LOC106305050 LOC106305051 LOC106305060 LOC106305061 LOC106305102 LOC106305114 LOC106305116
LOC106305156 LOC106305160 LOC106305199 LOC106305201 LOC106305213 LOC106305224 LOC106305233 LOC106305244 LOC106305260 LOC106305275 LOC106305306 LOC106305344 LOC106305352 LOC106305368 LOC106305369 LOC106305379 LOC106305472 LOC106305484 LOC106305521 LOC106305547 LOC106305549 LOC106305554 LOC106305576 LOC106305585 LOC106305599
LOC106305602 LOC106305607 LOC106305643 LOC106305676 LOC106305677 LOC106305725 LOC106305750 LOC106305788 LOC106305799 LOC106305811 LOC106305818 LOC106305820 LOC106305849 LOC106305871 LOC106305909 LOC106305946 LOC106306009 LOC106306048 LOC106306107 LOC106306112 LOC106306127 LOC106306154 LOC106306247 LOC106306312 LOC106306464
LOC106306480 LOC106306551 LOC106306582 LOC106306607 LOC106306622 LOC106306637 LOC106306652 LOC106306655 LOC106306737 LOC106306786 LOC106306808 LOC106306816 LOC106306842 LOC106306861 LOC106306867 LOC106306897 LOC106306954 LOC106306986 LOC106307075 LOC106307085 LOC106307116 LOC106307118 LOC106307170 LOC106307194 LOC106307203
LOC106307229 LOC106307289 LOC106307308 LOC106307329 LOC106307378 LOC106307382 LOC106307439 LOC106307501 LOC106307542 LOC106307622 LOC106307627 LOC106307686 LOC106307768 LOC106307769 LOC106307843 LOC106307857 LOC106307888 LOC106307915 LOC106307943 LOC106307980 LOC106308063 LOC106308107 LOC106308115 LOC106308124 LOC106308143
LOC106308150 LOC106308188 LOC106308282 LOC106308317 LOC106308323 LOC106308366 LOC106308384 LOC106308385 LOC106308393 LOC106308409 LOC106308415 LOC106308518 LOC106308579 LOC106308594 LOC106308613 LOC106308629 LOC106308642 LOC106308681 LOC106308727 LOC106308729 LOC106308791 LOC106308792 LOC106308806 LOC106308811 LOC106308821
LOC106308830 LOC106308839 LOC106308843 LOC106308850 LOC106308861 LOC106308864 LOC106308927 LOC106308937 LOC106308963 LOC106308968 LOC106309005 LOC106309017 LOC106309020 LOC106309036 LOC106309038 LOC106309050 LOC106309060 LOC106309064 LOC106309084 LOC106309099 LOC106309112 LOC106309145 LOC106309156 LOC106309189 LOC106309205
LOC106309222 LOC106309223 LOC106309233 LOC106309262 LOC106309273 LOC106309278 LOC106309305 LOC106309312 LOC106309383 LOC106309391 LOC106309398 LOC106309401 LOC106309418 LOC106309430 LOC106309437 LOC106309447 LOC106309452 LOC106309460 LOC106309465 LOC106309492 LOC106309500 LOC106309574 LOC106309610 LOC106309655 LOC106309677
LOC106309722 LOC106309803 LOC106309824 LOC106309859 LOC106309901 LOC106309907 LOC106309915 LOC106309917 LOC106310010 LOC106310040 LOC106310045 LOC106310089 LOC106310140 LOC106310300 LOC106310306 LOC106310331 LOC106310353 LOC106310385 LOC106310428 LOC106310502 LOC106310510 LOC106310523 LOC106310568 LOC106310574 LOC106310586
LOC106310645 LOC106310658 LOC106310661 LOC106310689 LOC106310722 LOC106310744 LOC106310745 LOC106310750 LOC106310753 LOC106310754 LOC106310766 LOC106310774 LOC106310775 LOC106310778 LOC106310782 LOC106310828 LOC106310834 LOC106310835 LOC106310877 LOC106310897 LOC106310918 LOC106310965 LOC106310973 LOC106310992 LOC106311031
LOC106311039 LOC106311089 LOC106311090 LOC106311124 LOC106311136 LOC106311145 LOC106311147 LOC106311192 LOC106311196 LOC106311212 LOC106311225 LOC106311262 LOC106311314 LOC106311331 LOC106311332 LOC106311334 LOC106311360 LOC106311388 LOC106311394 LOC106311396 LOC106311417 LOC106311434 LOC106311447 LOC106311456 LOC106311498
LOC106311603 LOC106311619 LOC106311687 LOC106311711 LOC106311719 LOC106311758 LOC106311763 LOC106311876 LOC106311882 LOC106311899 LOC106311919 LOC106312022 LOC106312024 LOC106312026 LOC106312067 LOC106312087 LOC106312113 LOC106312114 LOC106312134 LOC106312285 LOC106312340 LOC106312380 LOC106312416 LOC106312443 LOC106312580
LOC106312649 LOC106312666 LOC106312703 LOC106312716 LOC106312759 LOC106312787 LOC106312858 LOC106312899 LOC106312980 LOC106312984 LOC106313010 LOC106313014 LOC106313065 LOC106313076 LOC106313118 LOC106313148 LOC106313158 LOC106313283 LOC106313285 LOC106313297 LOC106313307 LOC106313311 LOC106313343 LOC106313344 LOC106313379
LOC106313383 LOC106313510 LOC106313606 LOC106313665 LOC106313669 LOC106313692 LOC106313693 LOC106313771 LOC106313816 LOC106313927 LOC106313946 LOC106313957 LOC106314010 LOC106314043 LOC106314050 LOC106314061 LOC106314062 LOC106314063 LOC106314109 LOC106314111 LOC106314153 LOC106314155 LOC106314190 LOC106314205 LOC106314250
LOC106314261 LOC106314274 LOC106314279 LOC106314289 LOC106314292 LOC106314293 LOC106314329 LOC106314369 LOC106314374 LOC106314383 LOC106314386 LOC106314417 LOC106314431 LOC106314454 LOC106314482 LOC106314530 LOC106314536 LOC106314572 LOC106314580 LOC106314630 LOC106314665 LOC106314672 LOC106314715 LOC106314756 LOC106314791
LOC106314810 LOC106314839 LOC106314843 LOC106314885 LOC106314887 LOC106314970 LOC106314990 LOC106315009 LOC106315015 LOC106315027 LOC106315044 LOC106315121 LOC106315155 LOC106315189 LOC106315192 LOC106315197 LOC106315201 LOC106315222 LOC106315279 LOC106315284 LOC106315385 LOC106315413 LOC106315431 LOC106315437 LOC106315444
LOC106315488 LOC106315503 LOC106315516 LOC106315673 LOC106315767 LOC106315889 LOC106315925 LOC106315963 LOC106316014 LOC106316063 LOC106316075 LOC106316137 LOC106316218 LOC106316230 LOC106316242 LOC106316251 LOC106316252 LOC106316267 LOC106316277 LOC106316281 LOC106316304 LOC106316395 LOC106316412 LOC106316462 LOC106316491
LOC106316568 LOC106316606 LOC106316611 LOC106316624 LOC106316626 LOC106316648 LOC106316690 LOC106316709 LOC106316734 LOC106316774 LOC106316835 LOC106316999 LOC106317013 LOC106317049 LOC106317073 LOC106317080 LOC106317124 LOC106317133 LOC106317143 LOC106317155 LOC106317159 LOC106317181 LOC106317184 LOC106317189 LOC106317223
LOC106317228 LOC106317283 LOC106317318 LOC106317342 LOC106317356 LOC106317359 LOC106317360 LOC106317391 LOC106317408 LOC106317422 LOC106317445 LOC106317475 LOC106317508 LOC106317526 LOC106317546 LOC106317564 LOC106317582 LOC106317587 LOC106317597 LOC106317669 LOC106317694 LOC106317732 LOC106317734 LOC106317795 LOC106317802
LOC106317823 LOC106317839 LOC106317846 LOC106317853 LOC106317907 LOC106317910 LOC106317961 LOC106317986 LOC106317991 LOC106318039 LOC106318130 LOC106318164 LOC106318186 LOC106318200 LOC106318256 LOC106318267 LOC106318282 LOC106318311 LOC106318401 LOC106318430 LOC106318538 LOC106318539 LOC106318621 LOC106318655 LOC106318700
LOC106318752 LOC106318772 LOC106318782 LOC106318792 LOC106318808 LOC106318823 LOC106318828 LOC106318853 LOC106318877 LOC106318880 LOC106318934 LOC106318999 LOC106319043 LOC106319061 LOC106319112 LOC106319125 LOC106319249 LOC106319257 LOC106319273 LOC106319282 LOC106319298 LOC106319421 LOC106319471 LOC106319511 LOC106319605
LOC106319606 LOC106319631 LOC106319690 LOC106319703 LOC106319724 LOC106319739 LOC106319801 LOC106319825 LOC106319829 LOC106319834 LOC106319835 LOC106319851 LOC106319915 LOC106319974 LOC106319984 LOC106320008 LOC106320056 LOC106320060 LOC106320061 LOC106320064 LOC106320099 LOC106320101 LOC106320186 LOC106320237 LOC106320238
LOC106320252 LOC106320253 LOC106320324 LOC106320332 LOC106320357 LOC106320359 LOC106320369 LOC106320373 LOC106320400 LOC106320492 LOC106320493 LOC106320495 LOC106320504 LOC106320545 LOC106320547 LOC106320600 LOC106320651 LOC106320759 LOC106320806 LOC106320840 LOC106320855 LOC106320939 LOC106320975 LOC106320982 LOC106321004
LOC106321006 LOC106321011 LOC106321015 LOC106321034 LOC106321102 LOC106321111 LOC106321165 LOC106321166 LOC106321299 LOC106321344 LOC106321385 LOC106321409 LOC106321433 LOC106321476 LOC106321493 LOC106321538 LOC106321551 LOC106321580 LOC106321620 LOC106321641 LOC106321650 LOC106321765 LOC106321807 LOC106321859 LOC106321865
LOC106321888 LOC106321889 LOC106321917 LOC106321942 LOC106322124 LOC106322126 LOC106322135 LOC106322446 LOC106322482 LOC106322486 LOC106322528 LOC106322626 LOC106322694 LOC106322760 LOC106322802 LOC106322832 LOC106322897 LOC106322923 LOC106322924 LOC106322988 LOC106322997 LOC106323020 LOC106323027 LOC106323070 LOC106323093
LOC106323119 LOC106323156 LOC106323164 LOC106323220 LOC106323223 LOC106323224 LOC106323242 LOC106323354 LOC106323365 LOC106323384 LOC106323397 LOC106323416 LOC106323418 LOC106323424 LOC106323434 LOC106323435 LOC106323462 LOC106323464 LOC106323478 LOC106323481 LOC106323491 LOC106323540 LOC106323595 LOC106323599 LOC106323668
LOC106323681 LOC106323694 LOC106323696 LOC106323719 LOC106323729 LOC106323746 LOC106323785 LOC106323809 LOC106323810 LOC106323841 LOC106323862 LOC106323888 LOC106323929 LOC106324004 LOC106324029 LOC106324080 LOC106324137 LOC106324138 LOC106324139 LOC106324159 LOC106324168 LOC106324181 LOC106324190 LOC106324228 LOC106324247
LOC106324263 LOC106324264 LOC106324276 LOC106324299 LOC106324310 LOC106324348 LOC106324352 LOC106324377 LOC106324390 LOC106324397 LOC106324429 LOC106324485 LOC106324486 LOC106324498 LOC106324558 LOC106324571 LOC106324573 LOC106324586 LOC106324595 LOC106324604 LOC106324656 LOC106324664 LOC106324721 LOC106324749 LOC106324796
LOC106324866 LOC106324872 LOC106324934 LOC106324947 LOC106324953 LOC106325034 LOC106325036 LOC106325184 LOC106325205 LOC106325234 LOC106325312 LOC106325315 LOC106325374 LOC106325446 LOC106325464 LOC106325476 LOC106325514 LOC106325534 LOC106325538 LOC106325567 LOC106325595 LOC106325625 LOC106325634 LOC106325670 LOC106325690
LOC106325697 LOC106325718 LOC106325780 LOC106325806 LOC106325837 LOC106325849 LOC106325914 LOC106325932 LOC106325956 LOC106326009 LOC106326013 LOC106326017 LOC106326043 LOC106326093 LOC106326095 LOC106326128 LOC106326169 LOC106326215 LOC106326223 LOC106326237 LOC106326357 LOC106326362 LOC106326369 LOC106326423 LOC106326424
LOC106326479 LOC106326499 LOC106326519 LOC106326558 LOC106326569 LOC106326603 LOC106326687 LOC106326739 LOC106326794 LOC106326819 LOC106326858 LOC106326902 LOC106326965 LOC106327009 LOC106327028 LOC106327080 LOC106327081 LOC106327084 LOC106327097 LOC106327147 LOC106327163 LOC106327166 LOC106327221 LOC106327272 LOC106327294
LOC106327295 LOC106327353 LOC106327455 LOC106327466 LOC106327552 LOC106327575 LOC106327583 LOC106327586 LOC106327603 LOC106327665 LOC106327732 LOC106327755 LOC106327781 LOC106327844 LOC106327881 LOC106327922 LOC106327959 LOC106328010 LOC106328011 LOC106328034 LOC106328216 LOC106328219 LOC106328252 LOC106328282 LOC106328345
LOC106328421 LOC106328443 LOC106328449 LOC106328450 LOC106328479 LOC106328550 LOC106328581 LOC106328585 LOC106328645 LOC106328650 LOC106328732 LOC106328876 LOC106328925 LOC106328951 LOC106328966 LOC106329034 LOC106329051 LOC106329123 LOC106329162 LOC106329221 LOC106329227 LOC106329268 LOC106329273 LOC106329298 LOC106329301
LOC106329379 LOC106329400 LOC106329403 LOC106329405 LOC106329415 LOC106329481 LOC106329516 LOC106329562 LOC106329596 LOC106329632 LOC106329670 LOC106329693 LOC106329699 LOC106329710 LOC106329712 LOC106329724 LOC106329725 LOC106329758 LOC106329764 LOC106329776 LOC106329783 LOC106329794 LOC106329796 LOC106329838 LOC106329906
LOC106329934 LOC106329956 LOC106329975 LOC106330003 LOC106330046 LOC106330069 LOC106330093 LOC106330111 LOC106330159 LOC106330165 LOC106330172 LOC106330177 LOC106330189 LOC106330198 LOC106330199 LOC106330247 LOC106330249 LOC106330265 LOC106330268 LOC106330296 LOC106330306 LOC106330310 LOC106330333 LOC106330339 LOC106330341
LOC106330402 LOC106330429 LOC106330448 LOC106330473 LOC106330476 LOC106330491 LOC106330498 LOC106330519 LOC106330567 LOC106330590 LOC106330591 LOC106330617 LOC106330642 LOC106330643 LOC106330693 LOC106330697 LOC106330700 LOC106330726 LOC106330739 LOC106330797 LOC106330859 LOC106330877 LOC106330886 LOC106330917 LOC106330923
LOC106330928 LOC106330972 LOC106331009 LOC106331043 LOC106331046 LOC106331050 LOC106331059 LOC106331061 LOC106331079 LOC106331090 LOC106331091 LOC106331110 LOC106331132 LOC106331149 LOC106331150 LOC106331153 LOC106331189 LOC106331190 LOC106331217 LOC106331224 LOC106331232 LOC106331252 LOC106331257 LOC106331258 LOC106331349
LOC106331418 LOC106331430 LOC106331444 LOC106331459 LOC106331493 LOC106331504 LOC106331540 LOC106331547 LOC106331556 LOC106331636 LOC106331641 LOC106331647 LOC106331656 LOC106331697 LOC106331742 LOC106331780 LOC106331895 LOC106331960 LOC106331964 LOC106331986 LOC106332056 LOC106332092 LOC106332121 LOC106332181 LOC106332196
LOC106332249 LOC106332282 LOC106332289 LOC106332418 LOC106332420 LOC106332469 LOC106332589 LOC106332593 LOC106332642 LOC106332662 LOC106332696 LOC106332734 LOC106332761 LOC106332831 LOC106332841 LOC106332847 LOC106332875 LOC106332891 LOC106332966 LOC106332991 LOC106333009 LOC106333061 LOC106333133 LOC106333252 LOC106333293
LOC106333304 LOC106333343 LOC106333351 LOC106333362 LOC106333381 LOC106333428 LOC106333444 LOC106333445 LOC106333453 LOC106333500 LOC106333553 LOC106333557 LOC106333577 LOC106333583 LOC106333639 LOC106333655 LOC106333656 LOC106333693 LOC106333710 LOC106333747 LOC106333753 LOC106333756 LOC106333772 LOC106333792 LOC106333827
LOC106333830 LOC106333854 LOC106333872 LOC106333919 LOC106333928 LOC106333986 LOC106334053 LOC106334057 LOC106334088 LOC106334131 LOC106334173 LOC106334215 LOC106334223 LOC106334264 LOC106334289 LOC106334306 LOC106334347 LOC106334349 LOC106334359 LOC106334362 LOC106334364 LOC106334410 LOC106334462 LOC106334532 LOC106334553
LOC106334567 LOC106334588 LOC106334596 LOC106334615 LOC106334620 LOC106334651 LOC106334693 LOC106334708 LOC106334730 LOC106334766 LOC106334782 LOC106334831 LOC106334834 LOC106334867 LOC106334877 LOC106334878 LOC106334882 LOC106334960 LOC106334964 LOC106334994 LOC106335034 LOC106335051 LOC106335065 LOC106335157 LOC106335167
LOC106335203 LOC106335297 LOC106335304 LOC106335336 LOC106335353 LOC106335452 LOC106335455 LOC106335518 LOC106335692 LOC106335734 LOC106335752 LOC106335780 LOC106335782 LOC106335801 LOC106335819 LOC106335825 LOC106335835 LOC106335840 LOC106335847 LOC106335869 LOC106335886 LOC106335977 LOC106336098 LOC106336131 LOC106336149
LOC106336153 LOC106336213 LOC106336289 LOC106336313 LOC106336495 LOC106336533 LOC106336563 LOC106336692 LOC106336759 LOC106336794 LOC106336833 LOC106336923 LOC106336935 LOC106336938 LOC106337006 LOC106337015 LOC106337097 LOC106337103 LOC106337144 LOC106337189 LOC106337273 LOC106337323 LOC106337334 LOC106337378 LOC106337413
LOC106337419 LOC106337448 LOC106337467 LOC106337512 LOC106337547 LOC106337637 LOC106337660 LOC106337708 LOC106337710 LOC106337735 LOC106337744 LOC106337746 LOC106337762 LOC106337791 LOC106337794 LOC106337812 LOC106337852 LOC106337868 LOC106337882 LOC106337909 LOC106337910 LOC106337916 LOC106338010 LOC106338025 LOC106338047
LOC106338066 LOC106338108 LOC106338146 LOC106338258 LOC106338262 LOC106338344 LOC106338413 LOC106338425 LOC106338482 LOC106338485 LOC106338486 LOC106338531 LOC106338532 LOC106338538 LOC106338560 LOC106338561 LOC106338562 LOC106338571 LOC106338573 LOC106338581 LOC106338593 LOC106338594 LOC106338605 LOC106338619 LOC106338643
LOC106338676 LOC106338677 LOC106338698 LOC106338744 LOC106338780 LOC106338795 LOC106338848 LOC106338863 LOC106338881 LOC106338901 LOC106338940 LOC106338945 LOC106338946 LOC106338947 LOC106338955 LOC106339020 LOC106339066 LOC106339069 LOC106339084 LOC106339095 LOC106339142 LOC106339165 LOC106339172 LOC106339184 LOC106339196
LOC106339251 LOC106339253 LOC106339275 LOC106339308 LOC106339376 LOC106339394 LOC106339454 LOC106339459 LOC106339518 LOC106339578 LOC106339596 LOC106339612 LOC106339691 LOC106339734 LOC106339818 LOC106339870 LOC106339917 LOC106339933 LOC106339940 LOC106339967 LOC106340081 LOC106340092 LOC106340121 LOC106340244 LOC106340261
LOC106340292 LOC106340307 LOC106340321 LOC106340338 LOC106340350 LOC106340360 LOC106340390 LOC106340410 LOC106340412 LOC106340443 LOC106340455 LOC106340480 LOC106340494 LOC106340524 LOC106340534 LOC106340540 LOC106340570 LOC106340581 LOC106340595 LOC106340606 LOC106340613 LOC106340647 LOC106340650 LOC106340662 LOC106340812
LOC106340847 LOC106340870 LOC106340878 LOC106340883 LOC106340891 LOC106340915 LOC106340926 LOC106340928 LOC106340962 LOC106340974 LOC106340977 LOC106341020 LOC106341036 LOC106341040 LOC106341053 LOC106341076 LOC106341082 LOC106341123 LOC106341127 LOC106341137 LOC106341148 LOC106341160 LOC106341168 LOC106341186 LOC106341235
LOC106341243 LOC106341287 LOC106341398 LOC106341405 LOC106341409 LOC106341440 LOC106341442 LOC106341471 LOC106341490 LOC106341494 LOC106341520 LOC106341530 LOC106341541 LOC106341557 LOC106341581 LOC106341587 LOC106341590 LOC106341592 LOC106341650 LOC106341703 LOC106341726 LOC106341840 LOC106341910 LOC106341920 LOC106341962
LOC106342144 LOC106342207 LOC106342287 LOC106342383 LOC106342387 LOC106342402 LOC106342474 LOC106342482 LOC106342520 LOC106342567 LOC106342577 LOC106342580 LOC106342610 LOC106342661 LOC106342700 LOC106342710 LOC106342753 LOC106342821 LOC106342924 LOC106342960 LOC106343006 LOC106343021 LOC106343094 LOC106343112 LOC106343191
LOC106343250 LOC106343308 LOC106343319 LOC106343322 LOC106343387 LOC106343416 LOC106343487 LOC106343495 LOC106343526 LOC106343527 LOC106343559 LOC106343605 LOC106343618 LOC106343643 LOC106343680 LOC106343757 LOC106343803 LOC106343819 LOC106343844 LOC106343854 LOC106343910 LOC106343947 LOC106343971 LOC106343987 LOC106344009
LOC106344024 LOC106344025 LOC106344041 LOC106344062 LOC106344082 LOC106344215 LOC106344281 LOC106344372 LOC106344419 LOC106344428 LOC106344450 LOC106344457 LOC106344462 LOC106344491 LOC106344547 LOC106344552 LOC106344560 LOC106344569 LOC106344594 LOC106344596 LOC106344607 LOC106344680 LOC106344702 LOC106344738 LOC106344753
LOC106344771 LOC106344774 LOC106344777 LOC106344846 LOC106344911 LOC106344926 LOC106344955 LOC106345000 LOC106345003 LOC106345014 LOC106345029 LOC106345037 LOC106345040 LOC106345107 LOC106345134 orf100b orf123 orf132 orf159 TRNAA-CGC TRNAA-UGC TRNAC-GCA TRNAD-GUC TRNAF-GAA TRNAG-GCC
TRNAG-UCC TRNAK-CUU TRNAM-CAU TRNAN-GUU TRNAP-UGG TRNAQ-UUG TRNAR-ACG TRNAR-UCG TRNAR-UCU TRNAT-CGU TRNAT-UGU TRNAV-AAC TRNAV-CAC TRNAW-CCA trnG trnH

Regulon: LOC106327997 targets
